Clusters of the STRING functional association network
Organism: Citrus sinensis

Glycolysis, and Fructose-1-6-bisphosphatase class I, N-terminal: A0A067CYQ3, A0A067D255, A0A067D268, A0A067DEW2, A0A067DF17, A0A067DF91, A0A067DHH5, A0A067DM22, A0A067DMK9, A0A067DWM7, A0A067DX29, A0A067DX34, A0A067DYS1, A0A067DZG5, A0A067E0J9, A0A067E3L4, A0A067E4U7, A0A067E5S6, A0A067E623, A0A067E909, A0A067EG44, PFP-BETA, A0A067EQP7, A0A067ERW9, A0A067ESB8, A0A067ESK0, A0A067EWD4, A0A067F0Y6, A0A067F2H8, A0A067F2J1, A0A067F3F4, A0A067F4J3, A0A067FDS3, A0A067FH81, A0A067FHG9, A0A067FKV3, A0A067FM26, A0A067FPN0, A0A067FQD2, A0A067FSF4, A0A067FVJ9, A0A067FZN5, A0A067G1H0, A0A067GAY2, A0A067GI52, A0A067GKU9, A0A067GTM5, A0A067GZL5, A0A067GZQ5, A0A067H382, A0A067H7Q3
Mixed, incl. Gluconeogenesis, and Enolase: A0A067CYQ3, A0A067D268, A0A067DF17, A0A067DMK9, A0A067DZG5, A0A067E4U7, A0A067E5S6, A0A067E623, A0A067EG44, PFP-BETA, A0A067EQP7, A0A067ERW9, A0A067ESK0, A0A067EWD4, A0A067F0Y6, A0A067F2H8, A0A067F2J1, A0A067F3F4, A0A067F4J3, A0A067FDS3, A0A067FH81, A0A067FHG9, A0A067FKV3, A0A067FM26, A0A067FPN0, A0A067FQD2, A0A067FSF4, A0A067FVJ9, A0A067FZN5, A0A067GAY2, A0A067GI52, A0A067GZL5, A0A067GZQ5, A0A067H382, A0A067H7Q3
Gluconeogenesis, and Enolase, N-terminal: A0A067D268, A0A067DF17, A0A067DMK9, A0A067E623, A0A067EG44, A0A067ERW9, A0A067EWD4, A0A067F0Y6, A0A067F2H8, A0A067F2J1, A0A067FDS3, A0A067FHG9, A0A067FM26, A0A067FPN0, A0A067FQD2, A0A067FVJ9, A0A067FZN5, A0A067GAY2, A0A067GI52, A0A067GZL5, A0A067H382
Gluconeogenesis, and Glyceraldehyde 3-phosphate dehydrogenase, active site: A0A067D268, A0A067DF17, A0A067DMK9, A0A067EG44, A0A067F2H8, A0A067F2J1, A0A067FDS3, A0A067FPN0, A0A067FVJ9, A0A067FZN5, A0A067GAY2, A0A067H382
Mixed, incl. Fructose-bisphosphate aldolase class-I, and Triosephosphate isomerase, active site: A0A067D268, A0A067DF17, A0A067DMK9, A0A067F2J1, A0A067FDS3, A0A067FPN0, A0A067GAY2
Enolase, N-terminal, and Phosphoglycerate mutase activity: A0A067E623, A0A067F0Y6, A0A067FHG9, A0A067FM26, A0A067GI52, A0A067GZL5
Fructose-1-6-bisphosphatase class I, N-terminal, and Insulin effects increased synthesis of Xylulose-5-Phosphate: A0A067DZG5, A0A067E4U7, A0A067E5S6, PFP-BETA, A0A067ESK0, A0A067F3F4, A0A067F4J3, A0A067FSF4, A0A067GZQ5, A0A067H7Q3
Transaldolase activity, and Fructose-1,6-bisphosphatase: A0A067DZG5, A0A067E4U7, A0A067ESK0, A0A067F3F4, A0A067H7Q3
Mixed, incl. glyceraldehyde-3-phosphate dehydrogenase (NAD+) (phosphorylating) activity, and Fructose-bisphosphate aldolase class-II: A0A067D255, A0A067DEW2, A0A067DF91, A0A067DHH5, A0A067DM22, A0A067DWM7, A0A067DX29, A0A067DX34, A0A067DYS1, A0A067E0J9, A0A067E3L4, A0A067E909, A0A067ESB8, A0A067G1H0, A0A067GKU9, A0A067GTM5
Fructose-bisphosphate aldolase class-II, and 3-hydroxyisobutyrate dehydrogenase-related, conserved site: A0A067DM22, A0A067DWM7, A0A067DX29, A0A067DYS1, A0A067E0J9
Mixed, incl. Glyceraldehyde 3-phosphate dehydrogenase, C-terminal domain, and Triglyceride mobilization: A0A067D255, A0A067DF91, A0A067DHH5, A0A067DX34, A0A067E909, A0A067ESB8, A0A067G1H0
Mixed, incl. Translation initiation factor 3, and Ribosomal protein S19/S15: A0A067DS96, A0A067FLH8, A0A067G4L4, A0A067G4U8, A0A067GCL7
Fructose and mannose metabolism: A0A067DJ84, A0A067E5E1, A0A067E9D9, PFK, PFP-BETA-2, A0A067EYA6, A0A067EYE7, A0A067EYF5, A0A067EYI3, PFK-2, A0A067F6S1, A0A067F747, A0A067F8F3, A0A067F9J1, A0A067FHR7, A0A067GJD7, PFK-3, A0A067GNE7, A0A067GRP3, PFP-BETA-3, A0A067GTA1, A0A067GXU2, A0A067GZ31, A0A067H083, PFP-ALPHA, A0A067HDT6, Q9FVD3_CITSI
Fructose and mannose metabolism: A0A067DJ84, A0A067E5E1, A0A067E9D9, PFK, PFP-BETA-2, A0A067EYF5, A0A067EYI3, PFK-2, A0A067F6S1, A0A067F747, A0A067FHR7, A0A067GJD7, PFK-3, A0A067GNE7, PFP-BETA-3, A0A067GTA1, A0A067GXU2, A0A067GZ31, A0A067H083, PFP-ALPHA, A0A067HDT6, Q9FVD3_CITSI
Mixed, incl. Hexokinase activity, and Pyrophosphate-dependent phosphofructokinase TP0108-type: A0A067DJ84, A0A067E5E1, A0A067E9D9, PFK, A0A067EYF5, A0A067EYI3, PFK-2, A0A067F6S1, A0A067F747, A0A067GJD7, A0A067GNE7, A0A067GTA1, A0A067GXU2, A0A067GZ31, A0A067H083, A0A067HDT6, Q9FVD3_CITSI
Mixed, incl. Hexokinase, C-terminal, and Gluconeogenesis: A0A067DJ84, A0A067E5E1, A0A067E9D9, A0A067EYF5, A0A067EYI3, PFK-2, A0A067F6S1, A0A067GJD7, A0A067GXU2, A0A067GZ31, A0A067H083, Q9FVD3_CITSI
Hexokinase activity, and Gluconeogenesis: A0A067DJ84, A0A067E5E1, PFK-2, A0A067F6S1, A0A067GXU2, A0A067GZ31
Formation of xylulose-5-phosphate: A0A067EYA6, A0A067EYE7, A0A067F8F3, A0A067F9J1, A0A067GRP3
Pentose-phosphate shunt, and Pentose phosphate pathway: A0A067D0V5, A0A067D341, A0A067D442, A0A067D6B6, A0A067D7K8, A0A067DCK0, A0A067DDG9, A0A067DGN9, A0A067DHH9, A0A067DI61, A0A067DIX6, A0A067DM23, A0A067DMB8, A0A067DPZ9, A0A067DQ74, A0A067DU48, A0A067DVZ1, A0A067E2W8, A0A067E5I9, A0A067EFI0, A0A067EJY2, A0A067EK80, A0A067EK92, A0A067ENL7, A0A067ENN6, A0A067EP20, A0A067EWB1, A0A067EWF1, A0A067EY79, A0A067F5B2, A0A067FBI1, A0A067FSL2, A0A067G3F9, A0A067GFU4, A0A067GLV0, A0A067GM40, A0A067GQ14, A0A067H1D4
Mixed, incl. Pentose-phosphate shunt, non-oxidative branch, and Pentose shunt: A0A067D442, A0A067DIX6, A0A067DM23, A0A067DPZ9, A0A067DQ74, A0A067DU48, A0A067DVZ1, A0A067E2W8, A0A067E5I9, A0A067EFI0, A0A067EJY2, A0A067EK80, A0A067EK92, A0A067ENL7, A0A067ENN6, A0A067EP20, A0A067EWB1, A0A067EWF1, A0A067EY79, A0A067FBI1, A0A067G3F9, A0A067GFU4, A0A067GLV0, A0A067H1D4
Mixed, incl. Pentose-phosphate shunt, non-oxidative branch, and Pentose shunt: A0A067DIX6, A0A067DM23, A0A067DQ74, A0A067DU48, A0A067DVZ1, A0A067E2W8, A0A067E5I9, A0A067EFI0, A0A067EK92, A0A067ENL7, A0A067EP20, A0A067EWB1, A0A067EWF1, A0A067EY79, A0A067FBI1, A0A067G3F9, A0A067GFU4, A0A067GLV0, A0A067H1D4
Pentose-phosphate shunt, non-oxidative branch, and Pentose shunt: A0A067DIX6, A0A067DM23, A0A067DQ74, A0A067EK92, A0A067EP20, A0A067EY79, A0A067FBI1, A0A067G3F9, A0A067GFU4, A0A067GLV0, A0A067H1D4
Pentose-phosphate shunt, non-oxidative branch, and Transketolase family: A0A067DQ74, A0A067EK92, A0A067EP20, A0A067EY79, A0A067FBI1, A0A067H1D4
DNA-damage-repair/toleration protein, DRT102, and Exonuclease: A0A067D442, A0A067DPZ9, A0A067EJY2, A0A067EK80, A0A067ENN6
Pentose-phosphate shunt, oxidative branch, and Glucose-6-phosphate dehydrogenase, C-terminal: A0A067D0V5, A0A067D6B6, A0A067D7K8, A0A067DCK0, A0A067DDG9, A0A067DGN9, A0A067DHH9, A0A067DI61, A0A067DMB8, A0A067F5B2, A0A067FSL2, A0A067GM40, A0A067GQ14
6-Phosphogluconolactonase, and Glucose metabolism: A0A067D6B6, A0A067DDG9, A0A067DGN9, A0A067DHH9, A0A067FSL2, A0A067GM40, A0A067GQ14
Citrate cycle (TCA cycle), and succinate-CoA ligase (GDP-forming) activity: A0A067D272, A0A067DE31, A0A067DRR6, A0A067DSR4, A0A067DUL2, A0A067DUX5, A0A067E399, A0A067E5J2, A0A067E9Z4, A0A067EFS6, A0A067EI32, A0A067EIK1, A0A067EJ90, A0A067EJH4, A0A067EJI1, A0A067EJR5, A0A067EN50, A0A067ENG3, A0A067ERD5, A0A067ETX2, A0A067EU92, A0A067F0V5, A0A067F278, A0A067F531, A0A067FB34, A0A067FCI0, A0A067FCL9, A0A067FF22, A0A067FFR3, A0A067FHT6, A0A067FLS4, A0A067FNN3, A0A067FWH9, A0A067FWZ2, A0A067FX03, A0A067FXK6, A0A067FXU9, A0A067G0F8, A0A067G1V1, A0A067G2N8, A0A067G720, A0A067G7Q1, A0A067GDN1, A0A067GHT3, A0A067GRJ4, A0A067GRM2, A0A067GRS9, A0A067GTU5, A0A067GW42, A0A067H428, A0A067H541, A0A067H630, A0A067H6H4, A0A067H721, A0A067H878, A0A067HGD8
Tricarboxylic acid cycle: A0A067D272, A0A067DRR6, A0A067DSR4, A0A067DUL2, A0A067DUX5, A0A067E399, A0A067E5J2, A0A067E9Z4, A0A067EFS6, A0A067EJ90, A0A067EJI1, A0A067EN50, A0A067ENG3, A0A067ERD5, A0A067ETX2, A0A067F0V5, A0A067F278, A0A067F531, A0A067FB34, A0A067FFR3, A0A067FHT6, A0A067FLS4, A0A067FX03, A0A067G1V1, A0A067G720, A0A067G7Q1, A0A067GDN1, A0A067GRJ4, A0A067GRS9, A0A067GW42, A0A067HGD8
Citric acid cycle (TCA cycle), and ATP citrate synthase activity: A0A067D272, A0A067DRR6, A0A067DSR4, A0A067DUX5, A0A067E399, A0A067E5J2, A0A067EFS6, A0A067EJI1, A0A067EN50, A0A067ENG3, A0A067F0V5, A0A067F531, A0A067FB34, A0A067FFR3, A0A067FHT6, A0A067FX03, A0A067G720, A0A067GDN1, A0A067GRJ4, A0A067GW42, A0A067HGD8
Mixed, incl. Succinyl-CoA synthetase-like, and Succinate dehydrogenase activity: A0A067DRR6, A0A067DSR4, A0A067DUX5, A0A067E5J2, A0A067EFS6, A0A067EN50, A0A067ENG3, A0A067F531, A0A067FB34, A0A067FFR3, A0A067FHT6, A0A067FX03, A0A067G720, A0A067GRJ4, A0A067GW42, A0A067HGD8
Citrate synthase, and ATP-grasp domain: A0A067DSR4, A0A067DUX5, A0A067F531, A0A067FHT6, A0A067FX03, A0A067G720, A0A067GRJ4
Succinate dehydrogenase activity, and ATP-citrate lyase/succinyl-CoA ligase: A0A067EN50, A0A067ENG3, A0A067FB34, A0A067GW42, A0A067HGD8
Isocitrate metabolic process: A0A067DUL2, A0A067E9Z4, A0A067EJ90, A0A067ETX2, A0A067FLS4, A0A067G7Q1
acetyl-CoA biosynthetic process from pyruvate, and Dihydrolipoyl dehydrogenase complex: A0A067DE31, A0A067EI32, A0A067EIK1, A0A067EJH4, A0A067EJR5, A0A067EU92, A0A067FCI0, A0A067FF22, A0A067FNN3, A0A067FWH9, A0A067FWZ2, A0A067FXK6, A0A067FXU9, A0A067G0F8, A0A067G2N8, A0A067GHT3, A0A067GTU5, A0A067H428, A0A067H541, A0A067H630, A0A067H721, A0A067H878
Dihydrolipoyl dehydrogenase complex, and acetyl-CoA biosynthetic process from pyruvate: A0A067DE31, A0A067EI32, A0A067EIK1, A0A067EJR5, A0A067EU92, A0A067FF22, A0A067FNN3, A0A067FWH9, A0A067FXK6, A0A067G0F8, A0A067G2N8, A0A067GHT3, A0A067GTU5, A0A067H428, A0A067H541, A0A067H721, A0A067H878
Oxoglutarate dehydrogenase complex: A0A067DE31, A0A067EI32, A0A067FF22, A0A067FNN3, A0A067G0F8
Signaling by Retinoic Acid: A0A067FXK6, A0A067G2N8, A0A067GHT3, A0A067H428, A0A067H878
Mixed, incl. Malate dehydrogenase activity, and Phosphoenolpyruvate carboxykinase activity: A0A067DSV7, A0A067DZT7, A0A067E4R5, A0A067E8N4, A0A067E9B7, A0A067ENV0, A0A067EQX8, A0A067ESF8, A0A067F5R0, A0A067F7J8, A0A067FKN8, A0A067FR02, A0A067FS13, A0A067FS22, A0A067FSU8, A0A067FTU8, A0A067G5P6, A0A067GJE3, A0A067GM49, A0A067GNP3, A0A067GNW5, A0A067GTM8, A0A067GTW0, A0A067GUG3, A0A067GWP2, A0A067H3Y3, A0A067H562, A0A067HC25, A0A067HCV5
Malate dehydrogenase activity, and Phosphoenolpyruvate carboxykinase activity: A0A067DSV7, A0A067DZT7, A0A067E4R5, A0A067E8N4, A0A067E9B7, A0A067ENV0, A0A067EQX8, A0A067ESF8, A0A067F7J8, A0A067FKN8, A0A067FS13, A0A067FS22, A0A067FSU8, A0A067G5P6, A0A067GJE3, A0A067GM49, A0A067GNW5, A0A067GTM8, A0A067GTW0, A0A067GUG3, A0A067GWP2, A0A067H562, A0A067HC25, A0A067HCV5
Malate dehydrogenase activity: A0A067DZT7, A0A067E9B7, A0A067ENV0, A0A067EQX8, A0A067FKN8, A0A067FS22, A0A067FSU8, A0A067GTM8, A0A067GUG3, A0A067GWP2, A0A067H562, A0A067HC25
